EMBL GEMs Pseudomonas saudimassiliensis: Nitrogen metabolism
Organism: Pseudomonas saudimassiliensis
7 reactions and 4 genes.
The model file names no subsystems; reactions are grouped by the subsystem or pathway that their identifiers have in BiGG, VMH, KEGG or MetaCyc, so a group may be only a fragment of its pathway.

1. 4-(2-Aminoethyl)-1,2-benzenediol:oxygen oxidoreductase(deaminating)(flavin-containing), EC 1.4.99.4
   Dopamine + H2O + O2 -> 3,4-Dihydroxyphenylacetaldehyde + Hydrogen peroxide + Ammonium  (periplasm)

2. Cyanate aminohydrolase, EC 4.2.1.104
   Cyanate + 3 H+ + Bicarbonate -> 2 CO2 + Ammonium  (cytosol)
   Genes: WP_044498906.1

3. GLYCL 2, EC 2.1.2.10
   CO2 + 5,10-Methylenetetrahydrofolate + NADH + Ammonium -> Glycine + NAD+ + 5,6,7,8-Tetrahydrofolate  (cytosol)
   Genes: WP_044498699.1

4. Carboxylic acid dissociation
   CO2 + H2O <-> Carbonic acid  (cytosol)
   Genes: WP_044499312.1

5. Nitric oxide dioxygenase, EC 1.14.12.17
   NADH + 2 Nitric oxide + 2 O2 -> H+ + NAD+ + 2 Nitrate  (cytosol)
   Genes: WP_044498619.1

6. Nitrate reductase (Cytochrome c) periplasmic
   4 H+ [cytosol] + Nitrate [cytosol] + 2 Ferrocytochrome C [cytosol] -> H2O [cytosol] + Nitrite [cytosol] + 2 H+ [periplasm] + 2 Ferricytochrome c [cytosol]

7. Nitric oxide dioxygenase, EC 1.14.12.17
   NADPH + 2 Nitric oxide + 2 O2 -> H+ + NADP+ + 2 Nitrate  (cytosol)
   Genes: WP_044498619.1